# Lysine biosynthesis - Nocardioides mesophilus
KEGG pathway nmes00300
Organism: Nocardioides mesophilus (Prokaryotes > Bacteria > Actinomycetota > Nocardioides)
Derived from the reference map by orthology, which does not show that the pathway is active here.
Class: Metabolism > Amino acid metabolism

## Lysine biosynthesis, succinyl-DAP pathway, aspartate => lysine (module M00016, complete in this genome)
(1) L-Aspartate => 4-Phospho-L-aspartate. ATP + L-Aspartate <=> ADP + 4-Phospho-L-aspartate (R00480, EC 2.7.2.4). Catalysed by aspartate kinase: H9L09_10205.
(2) 4-Phospho-L-aspartate => L-Aspartate 4-semialdehyde. L-Aspartate 4-semialdehyde + Orthophosphate + NADP+ <=> 4-Phospho-L-aspartate + NADPH + H+ (R02291, EC 1.2.1.11). Catalysed by aspartate-semialdehyde dehydrogenase: H9L09_10210.
(3) L-Aspartate 4-semialdehyde => (2S,4S)-4-Hydroxy-2,3,4,5-tetrahydrodipicolinate. L-Aspartate 4-semialdehyde + Pyruvate <=> (2S,4S)-4-Hydroxy-2,3,4,5-tetrahydrodipicolinate + H2O (R10147, EC 4.3.3.7). Catalysed by 4-hydroxy-tetrahydrodipicolinate synthase: dapA (H9L09_17340), H9L09_17670.
(4) (2S,4S)-4-Hydroxy-2,3,4,5-tetrahydrodipicolinate => 2,3,4,5-Tetrahydrodipicolinate. 2,3,4,5-Tetrahydrodipicolinate + NAD+ + H2O <=> (2S,4S)-4-Hydroxy-2,3,4,5-tetrahydrodipicolinate + NADH + H+ (R04198, EC 1.17.1.8). Catalysed by 4-hydroxy-tetrahydrodipicolinate reductase: H9L09_17240. Alternatively: 2,3,4,5-Tetrahydrodipicolinate + NADP+ + H2O <=> (2S,4S)-4-Hydroxy-2,3,4,5-tetrahydrodipicolinate + NADPH + H+ (R04199, EC 1.17.1.8). Catalysed by 4-hydroxy-tetrahydrodipicolinate reductase: H9L09_17240.
(5) 2,3,4,5-Tetrahydrodipicolinate => N-Succinyl-2-L-amino-6-oxoheptanedioate. Succinyl-CoA + 2,3,4,5-Tetrahydrodipicolinate + H2O <=> CoA + N-Succinyl-2-L-amino-6-oxoheptanedioate (R04365, EC 2.3.1.117). Catalysed by 2,3,4,5-tetrahydropyridine-2,6-dicarboxylate N-succinyltransferase: dapD (H9L09_14270).
(6) N-Succinyl-2-L-amino-6-oxoheptanedioate <=> N-Succinyl-LL-2,6-diaminoheptanedioate. N-Succinyl-LL-2,6-diaminoheptanedioate + 2-Oxoglutarate <=> N-Succinyl-2-L-amino-6-oxoheptanedioate + L-Glutamate (R04475, EC 2.6.1.17). Catalysed by acetylornithine/N-succinyldiaminopimelate aminotransferase: H9L09_19465; N-succinyldiaminopimelate aminotransferase: H9L09_07570.
(7) N-Succinyl-LL-2,6-diaminoheptanedioate => LL-2,6-Diaminoheptanedioate. N-Succinyl-LL-2,6-diaminoheptanedioate + H2O <=> Succinate + LL-2,6-Diaminoheptanedioate (R02734, EC 3.5.1.18). Catalysed by succinyl-diaminopimelate desuccinylase: H9L09_14280.
(8) LL-2,6-Diaminoheptanedioate <=> meso-2,6-Diaminoheptanedioate (R02735, EC 5.1.1.7). Catalysed by diaminopimelate epimerase: H9L09_17555.
(9) meso-2,6-Diaminoheptanedioate => L-Lysine. meso-2,6-Diaminoheptanedioate <=> L-Lysine + CO2 (R00451, EC 4.1.1.20). Catalysed by diaminopimelate decarboxylase: lysA (H9L09_15705).

## Further reactions
2-Oxoadipate <=> L-2-Aminoadipate. L-2-Aminoadipate + 2-Oxoglutarate <=> 2-Oxoadipate + L-Glutamate (R01939, EC 2.6.1.39). Catalysed by 2-aminoadipate transaminase: H9L09_09020.
meso-2,6-Diaminoheptanedioate => UDP-N-acetylmuramoyl-L-alanyl-gamma-D-glutamyl-meso-2,6-diaminopimelate. ATP + UDP-N-acetylmuramoyl-L-alanyl-D-glutamate + meso-2,6-Diaminoheptanedioate <=> ADP + Orthophosphate + UDP-N-acetylmuramoyl-L-alanyl-gamma-D-glutamyl-meso-2,6-diaminopimelate (R02788, EC 6.3.2.13). Catalysed by UDP-N-acetylmuramoyl-L-alanyl-D-glutamate--2,6-diaminopimelate ligase: H9L09_00900.
UDP-N-acetylmuramoyl-L-alanyl-gamma-D-glutamyl-meso-2,6-diaminopimelate => UDP-N-acetylmuramoyl-L-alanyl-D-glutamyl-6-carboxy-L-lysyl-D-alanyl-D-alanine. ATP + UDP-N-acetylmuramoyl-L-alanyl-gamma-D-glutamyl-meso-2,6-diaminopimelate + D-Alanyl-D-alanine <=> ADP + Orthophosphate + UDP-N-acetylmuramoyl-L-alanyl-D-glutamyl-6-carboxy-L-lysyl-D-alanyl-D-alanine (R04617, EC 6.3.2.10). Catalysed by UDP-N-acetylmuramoyl-tripeptide--D-alanyl-D-alanine ligase: H9L09_00895.
L-Homoserine <=> L-Aspartate 4-semialdehyde. L-Homoserine + NAD+ <=> L-Aspartate 4-semialdehyde + NADH + H+ (R01773, EC 1.1.1.3). Catalysed by homoserine dehydrogenase: H9L09_15710.
L-Homoserine <=> L-Aspartate 4-semialdehyde. L-Homoserine + NADP+ <=> L-Aspartate 4-semialdehyde + NADPH + H+ (R01775, EC 1.1.1.3). Catalysed by homoserine dehydrogenase: H9L09_15710.

## Modules complete in this genome
Lysine biosynthesis, succinyl-DAP pathway, aspartate => lysine (M00016)
